Organism: Zea mays
Source: MapMan bin assignment (PLAZA 5.0)

Genes assigned to this bin (2):
- LOC103636414 (2-C-methyl-D-erythritol 4-phosphate cytidylyltransferase, chloroplastic)
- LOC100272499 (uncharacterized LOC100272499)

MapMan bin: Secondary metabolism > terpenoids > methylerythritol phosphate (MEP) pathway > 4-diphosphocytidyl-2-C-methyl-D-erythritol synthase
Identifier: 9.1.2.4
Parent bin: Secondary metabolism > terpenoids > methylerythritol phosphate (MEP) pathway
